Galactose metabolism in Fuscibacter oryzae

Class: Carbohydrate metabolism. Proteins placed by automatic annotation (unreviewed entries).

Member: UDP-glucose 4-epimerase (EC 5.1.3.2). Genes: galE (JI744_16035, A0A8J7STV8)
  UDP-alpha-D-glucose = UDP-alpha-D-galactose [RHEA:22168]
